Glycerophospholipid metabolism in Rubellimicrobium roseum

Class: Membrane lipid metabolism. Proteins placed by automatic annotation (unreviewed entries).

Member: glycerol-3-phosphate dehydrogenase [NAD(P)(+)] (EC 1.1.1.94); glycerol-3-phosphate dehydrogenase (NAD(+)) (EC 1.1.1.8). Genes: gpsA (FHG71_03880, A0A5C4NPL3)
  sn-glycerol 3-phosphate + NAD(+) = dihydroxyacetone phosphate + NADH + H(+) [RHEA:11092]
  sn-glycerol 3-phosphate + NADP(+) = dihydroxyacetone phosphate + NADPH + H(+) [RHEA:11096]
